A KEGG organism pathway
Organism: Vreelandella alkaliphila (Prokaryotes > Bacteria > other Gammaproteobacteria > Vreelandella)
Derived from the reference map by orthology, which does not show that the pathway is active here.

## Genes
CUU95_12405: RNA pyrophosphohydrolase [K08311; EC 3.6.1.-]
CUU95_13690: ribonuclease E [K08300; EC 3.1.26.12]
CUU95_13875: ATP-dependent RNA helicase RhlB [K03732; EC 5.6.2.7]
CUU95_02450: phosphopyruvate hydratase [K01689; EC 4.2.1.11]
pnp (CUU95_04175): polyribonucleotide nucleotidyltransferase [K00962; EC 2.7.7.8]
CUU95_16035: ATP-dependent RNA helicase RhlE [K11927; EC 5.6.2.7]
CUU95_16920: DEAD/DEAH box helicase [K11927; EC 5.6.2.7]
CUU95_11920: ribonuclease R [K12573; EC 3.1.13.1]
CUU95_01610: RNA helicase [K05592; EC 5.6.2.7]
CUU95_03085: recombinase RecQ [K03654; EC 5.6.2.4]
rho (CUU95_03300): transcription termination factor Rho [K03628]
CUU95_16925: transcription termination factor Rho [K03628]
CUU95_16155: MBL fold metallo-hydrolase [K12574; EC 3.1.-.-]
CUU95_04310: molecular chaperone DnaK [K04043]
groL (CUU95_14640): chaperonin GroEL [K04077; EC 5.6.1.7]
CUU95_13200: RNA chaperone Hfq [K03666]
ppk1 (CUU95_09510): polyphosphate kinase 1 [K00937; EC 2.7.4.1]
CUU95_04140: polynucleotide adenylyltransferase PcnB [K00970; EC 2.7.7.19]

The pathway described above: RNA degradation - Vreelandella alkaliphila
KEGG pathway halk03018
Class: Genetic Information Processing > Folding, sorting and degradation
